A KEGG organism pathway
Organism: Paramacrobiotus metropolitanus (Eukaryotes > Animals > other Ecdysozoa > Tardigrades)
Genes are placed on KEGG's reference pathway by orthology. The organism may not use every step.
Only part of this genome's gene assignments is listed here.

Reactions
* L-Selenocysteine => L-Alanine + Hydrogen selenide. L-Selenocysteine + Reduced acceptor <=> Hydrogen selenide + L-Alanine + Acceptor (R03599, EC 4.4.1.16). Catalysed by selenocysteine lyase: 129585345.
* Hydrogen selenide => Selenophosphoric acid. ATP + Hydrogen selenide + H2O <=> AMP + Selenophosphoric acid + Orthophosphate (R03595, EC 2.7.9.3). Catalysed by selenide, water dikinase: 129580833.
* O-Phosphoseryl-tRNA(Sec) + Selenophosphoric acid => L-Selenocysteinyl-tRNA(Sec). O-Phosphoseryl-tRNA(Sec) + Selenophosphoric acid + H2O <=> L-Selenocysteinyl-tRNA(Sec) + 2 Orthophosphate (R08224, EC 2.9.1.2). Catalysed by O-phospho-L-seryl-tRNASec:L-selenocysteinyl-tRNA synthase: 129588240.
* Selenate => Adenylyl selenate. ATP + Selenate <=> Diphosphate + Adenylyl selenate (R04929, EC 2.7.7.4). Catalysed by 3'-phosphoadenosine 5'-phosphosulfate synthase: 129597679.
* Se-Methyl-L-selenocysteine => Methaneselenol. Se-Methyl-L-selenocysteine + H2O <=> Pyruvate + Ammonia + Methaneselenol (R09366, EC 4.4.1.13). Catalysed by kynurenine---oxoglutarate transaminase / cysteine-S-conjugate beta-lyase / glutamine---phenylpyruvate transaminase: 129584141.
* Se-Methyl-L-selenocysteine => Methylselenopyruvate. Se-Methyl-L-selenocysteine + 4-Methylthio-2-oxobutanoic acid <=> Methylselenopyruvate + L-Methionine (R09373, EC 2.6.1.-). Catalysed by kynurenine---oxoglutarate transaminase / cysteine-S-conjugate beta-lyase / glutamine---phenylpyruvate transaminase: 129584141.
* L-Selenocystathionine => Selenohomocysteine. L-Selenocystathionine + H2O <=> Selenohomocysteine + Ammonia + Pyruvate (R04941, EC 4.4.1.13). Catalysed by kynurenine---oxoglutarate transaminase / cysteine-S-conjugate beta-lyase / glutamine---phenylpyruvate transaminase: 129584141.
* Selenohomocysteine => L-Selenomethionine. Selenohomocysteine + 5-Methyltetrahydropteroyltri-L-glutamate <=> L-Selenomethionine + Tetrahydropteroyltri-L-glutamate (R09365, EC 2.1.1.13). Catalysed by 5-methyltetrahydrofolate--homocysteine methyltransferase: 129585962.
* L-Selenomethionine => Selenomethionyl-tRNA(Met). ATP + L-Selenomethionine + tRNA(Met) <=> AMP + Diphosphate + Selenomethionyl-tRNA(Met) (R04773, EC 6.1.1.10). Catalysed by methionyl-tRNA synthetase: 129581879.
* Selenite => Hydrogen selenide. Hydrogen selenide + 3 NADP+ + 3 H2O <=> Selenite + 3 NADPH + 5 H+ (R03596, EC 1.8.1.9). Catalysed by thioredoxin reductase (NADPH): 129599864.
* L-Seryl-tRNA(Sec) => O-Phosphoseryl-tRNA(Sec). L-Seryl-tRNA(Sec) + ATP <=> O-Phosphoseryl-tRNA(Sec) + ADP (R08223, EC 2.7.1.164). Catalysed by O-phosphoseryl-tRNA(Sec) kinase: 129588226.
* Methylselenic acid => Methaneselenol. 2 NADPH + 2 H+ + Methylselenic acid <=> 2 NADP+ + 2 H2O + Methaneselenol (R09372, EC 1.8.1.9). Catalysed by thioredoxin reductase (NADPH): 129599864.

This pathway is Selenocompound metabolism - Paramacrobiotus metropolitanus.
KEGG pathway pmeo00450
Class: Metabolism > Metabolism of other amino acids
